Oxidative phosphorylation in Sulfitobacter marinus

Class: Energy metabolism. Proteins placed by automatic annotation (unreviewed entries).

Member: cytochrome-c oxidase (EC 7.1.1.9). Genes: SAMN04488040_3304 (A0A1I6VHB2)
  4 Fe(II)-[cytochrome c] + O2 + 8 H(+)(in) = 4 Fe(III)-[cytochrome c] + 2 H2O + 4 H(+)(out) [RHEA:11436]
Other members. Genes: SAMN04488040_3301 (A0A1I6VH28)
